Oxidoreductases: acting on a peroxide as acceptor (EC 1.11) in the metabolic network rhea_PSEPK of Pseudomonas putida (strain ATCC 47054 / DSM 6125 / CFBP 8728 / NCIMB 11950 / KT2440)

- catalase peroxidase: AH2 + H2O2 <=> A + 2 H2O [generic compartment 1]. Genes: PP_3668. EC 1.11.1.21
- catalase peroxidase: 2 H2O2 <=> O2 + 2 H2O [generic compartment 1]. Genes: PP_3668. EC 1.11.1.21
